Organism: Callithrix jacchus

Receptors in cell-cell communication lists:
CD151: listed by ConnectomeDB2025; inferred from the human pair; PMID 16200075
CD44: listed by ConnectomeDB2025; inferred from the human pair; PMID 11825873

Ligand: MMP7